Polypeptide chain elongation in Coleofasciculus chthonoplastes PCC 7420

Class: Protein biosynthesis. Proteins placed by automatic annotation (unreviewed entries).

Other members. Genes: efp (MC7420_3289, B4VZ25)
